Organism: Caenorhabditis elegans

Inferred computationally, by protein orthology, from the curated human pathway; names of forms and residue numbers follow that pathway's proteins.

Steps (the source gives no order):

(1) SUMOylation of TOP1 with SUMO1
Inputs: top-1 + SUMO1:C93-UBE2I
Outputs: ubc-9 + top-1 {sumoylated lysine at 117}
Takes place in: nucleoplasm
Catalysed by: SUMO1:C93-UBE2I, SUMO transferase activity (active unit: ubc-9)
Where:
  SUMO1:C93-UBE2I = complex of smo-1 {S-(glycyl)-L-cysteine (Cys-Gly) at 97}, ubc-9 {S-(glycyl)-L-cysteine (Cys-Gly) at 93}
PMID: 12149243, 25114211, 11709553, 10759568
Follows, from another pathway: Transfer of SUMO1 from E1 to UBE2I (UBC9)

(2) SUMOylation of TOP2B with SUMO1
Inputs: Homologues of TOP2B + SUMO1:C93-UBE2I
Outputs: ubc-9 + Homologues of monoSUMO1-K-TOP2B
Takes place in: nucleoplasm
Catalysed by: SUMO1:C93-UBE2I, SUMO transferase activity (active unit: ubc-9)
Where:
  Homologues of TOP2B = any of cin-4, TOP2B (R05D3.12), TOP2B (top-2)
  Homologues of monoSUMO1-K-TOP2B = any of cin-4 {sumoylated lysine}, monoSUMO1-K-TOP2B (R05D3.12), monoSUMO1-K-TOP2B (top-2)
  monoSUMO1-K-TOP2B (R05D3.12): with sumoylated lysine
  monoSUMO1-K-TOP2B (top-2): with sumoylated lysine
PMID: 12832072, 10862613
Follows, from another pathway: Transfer of SUMO1 from E1 to UBE2I (UBC9)

(3) SUMOylation of TOP2A with SUMO1
Inputs: SUMO1:C93-UBE2I + TOP2A (R05D3.12)
Outputs: ubc-9 + monoSUMO1-K-TOP2A (R05D3.12)
Takes place in: nucleoplasm
Catalysed by: SUMO1:C93-UBE2I, SUMO transferase activity (active unit: ubc-9)
Where:
  monoSUMO1-K-TOP2A (R05D3.12): with sumoylated lysine
PMID: 10862613, 25114211, 18394993, 19596686
Follows, from another pathway: Transfer of SUMO1 from E1 to UBE2I (UBC9)

(4) SUMOylation of PCNA with SUMO1
Inputs: pcn-1 + 3 SUMO1:C93-UBE2I
Outputs: 3 ubc-9 + pcn-1 {sumoylated lysine at 164, sumoylated lysine at 254, sumoylated lysine}
Takes place in: nucleoplasm
Catalysed by: SUMO1:C93-UBE2I, SUMO transferase activity (active unit: ubc-9)
PMID: 15989970, 25114211, 21167178, 15931174, 22457066
Follows, from another pathway: Transfer of SUMO1 from E1 to UBE2I (UBC9)

Genes (7): R05D3.12, cin-4, pcn-1, smo-1, top-1, top-2, ubc-9

Pathway: SUMOylation of DNA replication proteins
Reactome R-CEL-4615885

Parent pathway: SUMO E3 ligases SUMOylate target proteins

PMID: 22918591, 22732495, 17031663, 22812528, 16368276